Organism: Tsukamurella pulmonis. Proteins placed by automatic annotation (unreviewed entries).

Sub-pathway: L-threonine from L-aspartate
Step 1 of 5: aspartate kinase (EC 2.7.2.4). Genes: SAMN04489765_0568 (A0A1H1B6W1)
  L-aspartate + ATP = 4-phospho-L-aspartate + ADP [RHEA:23776]
Step 2 of 5: aspartate-semialdehyde dehydrogenase (EC 1.2.1.11). Genes: asd (SAMN04489765_0569, A0A1H1B729)
  L-aspartate 4-semialdehyde + phosphate + NADP(+) = 4-phospho-L-aspartate + NADPH + H(+) [RHEA:24284]
Step 3 of 5: homoserine dehydrogenase (EC 1.1.1.3). Genes: SAMN04489765_1528 (A0A1H1D3J4)
  L-homoserine + NAD(+) = L-aspartate 4-semialdehyde + NADH + H(+) [RHEA:15757]
  L-homoserine + NADP(+) = L-aspartate 4-semialdehyde + NADPH + H(+) [RHEA:15761]
Step 4 of 5: homoserine kinase (EC 2.7.1.39). Genes: thrB (SAMN04489765_1530, A0A1H1D4Q2)
  L-homoserine + ATP = O-phospho-L-homoserine + ADP + H(+) [RHEA:13985]
Step 5 of 5: threonine synthase (EC 4.2.3.1). Genes: SAMN04489765_1529 (A0A1H1D3M6)
  O-phospho-L-homoserine + H2O = L-threonine + phosphate [RHEA:10840]

Pathway: L-threonine biosynthesis (amino-acid biosynthesis) in Tsukamurella pulmonis.
